Galactose metabolism in unclassified Caecibacter (metagenomic species pangenome msp_0366)
Subsystem of Gut microbiome atlas model msp_0366, a genome-scale metabolic model of unclassified Caecibacter (metagenomic species pangenome msp_0366). It holds 15 reactions.
The model file names no subsystems; reactions are grouped by the subsystem or pathway that their identifiers have in BiGG, VMH, KEGG or MetaCyc, so a group may be only a fragment of its pathway.

1. UDPglucose 4-epimerase, EC 5.1.3.2
   UDP-glucose <-> UDP-galactose  (cytosol)

2. UDP-D-galactopyranose furanomutase, EC 5.4.99.9
   UDP-galactose <-> UDP-D-galacto-1,4-furanose  (cytosol)

3. alpha-D-Glucoside glucohydrolase, EC 3.2.1.20, 3.2.1.26, 3.2.1.48
   H2O + Sucrose -> D-Glucose + D-Fructose  (cytosol)

4. ATP:D-galactose 1-phosphotransferase, EC 2.7.1.6
   ATP + Galactose -> ADP + D-Galactose 1-phosphate  (cytosol)

5. D-Galactonate hydro-lyase, EC 4.2.1.6
   D-Galactonate -> H2O + 2-Dehydro-3-deoxy-D-galactonate  (cytosol)

6. ATP:2-dehydro-3-deoxy-galactonokinase, EC 2.7.1.58
   ATP + 2-Dehydro-3-deoxy-D-galactonate -> ADP + 2-Dehydro-3-deoxy-D-galactonate 6-phosphate  (cytosol)

7. 2-Dehydro-3-deoxy-D-galactonate-6-phosphate, EC 4.1.2.21
   2-Dehydro-3-deoxy-D-galactonate 6-phosphate <-> Pyruvate + Glyceraldehyde3-phosphate  (cytosol)

8. D-Tagatose 1,6-bisphosphate triosephosphate lyase, EC 4.1.2.40
   D-Tagatose 1,6-biphosphate <-> Glycerone-phosphate + Glyceraldehyde3-phosphate  (cytosol)

9. ATP:D-tagatose-6-phosphate 1-phosphotransferase, EC 2.7.1.11, 2.7.1.144, 2.7.1.145, 2.7.1.56
   ATP + D-Tagatose 6-phosphate -> ADP + D-Tagatose 1,6-biphosphate  (cytosol)

10. ITP:D-Tagatose 6-phosphate 1-phosphotransferase, EC 2.7.1.11
   ITP + D-Tagatose 6-phosphate <-> IDP + D-Tagatose 1,6-biphosphate  (cytosol)

11. CTP:D-Tagatose 6-phosphate 1-phosphotransferase, EC 2.7.1.11
   CTP + D-Tagatose 6-phosphate -> CDP + D-Tagatose 1,6-biphosphate  (cytosol)

12. UTP:D-Tagatose 6-phosphate 1-phosphotransferase, EC 2.7.1.11
   UTP + D-Tagatose 6-phosphate -> UDP + D-Tagatose 1,6-biphosphate  (cytosol)

13. D-Galactose:NAD+ 1-oxidoreductase, EC 1.1.1.21
   NADH + H+ + Galactose <-> NAD + Dulcose  (cytosol)

14. Protein-N(pai)-phosphohistidine:sugar N(pai)-phosphotransferase, EC 2.7.1.69
   H+ + Dulcose + Protein N-pros-phosphohistidine -> Galactitol 1-phosphate + Protein histidine  (cytosol)

15. D-Galactose:NADP+ 1-oxidoreductase, EC 1.1.1.21
   NADPH + H+ + Galactose <-> NADP + Dulcose  (cytosol)